Organism: Rhipidura dahli. Proteins placed by automatic annotation (unreviewed entries).

Other members. Genes: Elp4 (RHIDAH_R10138, A0A7K9VTG2), Elp6 (RHIDAH_R08842, A0A7K9WET9), Urm1 (RHIDAH_R03156, A0A7K9WPL4), Elp2 (RHIDAH_R02313, A0A7K9WQN0)

Pathway: 5-methoxycarbonylmethyl-2-thiouridine-tRNA biosynthesis (trna modification) in Rhipidura dahli.
